A KEGG organism pathway
Organism: Artibeus jamaicensis (Jamaican fruit-eating bat) (Eukaryotes > Animals > Mammals > Chiroptera)
Genes are placed on KEGG's reference pathway by orthology. The organism may not use every step.

Interactions and regulation (reference wiring, genes placed by orthology)
  Key: -> activation, -| inhibition, => induced expression, =| repressed expression, --- binding, -+- dissociation, ..> indirect effect, -/- lost interaction, ... state change.
  CALM1 group (CALM1, CALML6, CALM3, CALML4, CALML3, CALM2, 119035940 [CALM], 119053333 [CALM], 119056493 [CALM], 119057312 [CALM]) --- MYO3B/MYO3A
  MYO3B/MYO3A --- ACTB/ACTG1/119046540 [ACTB_G1]
  GNAQ/GNG13 -> PLCB3 group (PLCB3, PLCB4, PLCB1, PLCB2)
  PLCB3 group -> Diacylglycerol; D-myo-Inositol 1,4,5-trisphosphate
  Diacylglycerol -> PRKCA
  PRKCA -> TRPC4 (phosphorylation)
  D-myo-Inositol 1,4,5-trisphosphate -> ITPR1
  Arachidonate -> TRPC4
  Calcium cation -> PRKCA
  Calcium cation --- CALM1 group
  Calcium cation ..> TRPC4

Genes
  GRK2 (119041860): beta-adrenergic receptor kinase 1 [K00910; EC 2.7.11.15]
  GRK3 (119057439): beta-adrenergic receptor kinase 2 isoform X1 [K00910; EC 2.7.11.15]
  119035940: calmodulin-2/4 [K02183]
  CALM1 (119037894): calmodulin-1 [K02183]
  CALML6 (119050509): calmodulin-like protein 6 [K02183]
  119053333: calmodulin-2/4 [K02183]
  119056493: calmodulin-A-like [K02183]
  CALM3 (119056633): calmodulin-3 [K02183]
  CALML4 (119057111): calmodulin-like protein 4 isoform X4 [K02183]
  119057312: calmodulin-alpha-like [K02183]
  CALML3 (119057735): calmodulin-like protein 3 [K02183]
  CALM2 (119060885): calmodulin-2 [K02183]
  PRKCA (119036326): protein kinase C alpha type [K02677; EC 2.7.11.13]
  CAMK2D (119037697): calcium/calmodulin-dependent protein kinase type II subunit delta isoform X4 [K04515; EC 2.7.11.17]
  CAMK2G (119038077): calcium/calmodulin-dependent protein kinase type II subunit gamma isoform X6 [K04515; EC 2.7.11.17]
  CAMK2B (119052888): calcium/calmodulin-dependent protein kinase type II subunit beta isoform X2 [K04515; EC 2.7.11.17]
  CAMK2A (119061401): calcium/calmodulin-dependent protein kinase type II subunit alpha isoform X1 [K04515; EC 2.7.11.17]
  GNG13 (119058263): guanine nucleotide-binding protein G(I)/G(S)/G(O) subunit gamma-13 isoform X2 [K04547]
  GNAQ (119052107): guanine nucleotide-binding protein G(q) subunit alpha [K04634]
  ITPR1 (119036740): inositol 1,4,5-trisphosphate receptor type 1 isoform X1 [K04958]
  TRPC4 (119044394): transient receptor potential cation channel subfamily C member 4 [K04967]
  ACTB (119041512): actin, cytoplasmic 1 [K05692]
  119046540: actin-5C-like [K05692]
  ACTG1 (119058560): actin, cytoplasmic 2 [K05692]
  PLCB3 (119045446): 1-phosphatidylinositol 4,5-bisphosphate phosphodiesterase beta-3 isoform X1 [K05858; EC 3.1.4.11]
  PLCB4 (119057279): 1-phosphatidylinositol 4,5-bisphosphate phosphodiesterase beta-4 isoform X1 [K05858; EC 3.1.4.11]
  PLCB1 (119057282): 1-phosphatidylinositol 4,5-bisphosphate phosphodiesterase beta-1 isoform X1 [K05858; EC 3.1.4.11]
  PLCB2 (119061296): 1-phosphatidylinositol 4,5-bisphosphate phosphodiesterase beta-2 [K05858; EC 3.1.4.11]
  MYO3B (119045818): myosin-IIIb isoform X1 [K08834; EC 2.7.11.1]
  MYO3A (119050167): myosin-IIIa [K08834; EC 2.7.11.1]
  DAGLB (119041499): sn1-specific diacylglycerol lipase [K13806; EC 3.1.1.116]
  DAGLA (119043687): sn1-specific diacylglycerol lipase [K13806; EC 3.1.1.116]
  PPEF2 (119052797): serine/threonine-protein phosphatase with EF-hands [K13807; EC 3.1.3.16]
  PPEF1 (119058342): serine/threonine-protein phosphatase with EF-hands [K13807; EC 3.1.3.16]

The pathway described above: Phototransduction - fly - Artibeus jamaicensis (Jamaican fruit-eating bat)
KEGG pathway ajm04745
Class: Organismal Systems > Sensory system
